AMP biosynthesis via de novo pathway in Paenibacillus rhizosphaerae

Class: Purine metabolism. Proteins placed by automatic annotation (unreviewed entries).

Sub-pathway: AMP from IMP
Step 1 of 2: adenylosuccinate synthase (EC 6.3.4.4). Genes: purA (BK138_20230, A0A1R1ENA4), purA (BK138_18425, A0A1R1EPN2)
  IMP + L-aspartate + GTP = N(6)-(1,2-dicarboxyethyl)-AMP + GDP + phosphate + 2 H(+) [RHEA:15753]
Step 2 of 2: adenylosuccinate lyase (EC 4.3.2.2). Genes: BK138_33925 (A0A1R1E172)
  (2S)-2-[5-amino-1-(5-phospho-beta-D-ribosyl)imidazole-4-carboxamido]succinate = 5-amino-1-(5-phospho-beta-D-ribosyl)imidazole-4-carboxamide + fumarate [RHEA:23920]
  N(6)-(1,2-dicarboxyethyl)-AMP = fumarate + AMP [RHEA:16853]
